Polyunsaturated fatty acid biosynthesis in Notothenia coriiceps

Class: Lipid metabolism. Proteins placed by automatic annotation (unreviewed entries).

Member: very-long-chain 3-oxoacyl-CoA synthase (EC 2.3.1.199). Genes: elovl5 (A0A6I9N4V4)
  a very-long-chain acyl-CoA + malonyl-CoA + H(+) = a very-long-chain 3-oxoacyl-CoA + CO2 + CoA [RHEA:32727]
  (5Z,8Z,11Z,14Z)-eicosatetraenoyl-CoA + malonyl-CoA + H(+) = (7Z,10Z,13Z,16Z)-3-oxodocosatetraenoyl-CoA + CO2 + CoA [RHEA:36475]
  (9Z,12Z,15Z)-octadecatrienoyl-CoA + malonyl-CoA + H(+) = (11Z,14Z,17Z)-3-oxoeicosatrienoyl-CoA + CO2 + CoA [RHEA:36523]
  (9Z,12Z)-octadecadienoyl-CoA + malonyl-CoA + H(+) = (11Z,14Z)-3-oxoicosa-11,14-dienoyl-CoA + CO2 + CoA [RHEA:36503]
  (9Z)-octadecenoyl-CoA + malonyl-CoA + H(+) = 3-oxo-(11Z)-eicosenoyl-CoA + CO2 + CoA [RHEA:36511]
  (11Z)-octadecenoyl-CoA + malonyl-CoA + H(+) = 3-oxo-(13Z)-eicosenoyl-CoA + CO2 + CoA [RHEA:39679]
  (6Z,9Z,12Z)-octadecatrienoyl-CoA + malonyl-CoA + H(+) = 3-oxo-(8Z,11Z,14Z)-eicosatrienoyl-CoA + CO2 + CoA [RHEA:35379]
  (9Z)-hexadecenoyl-CoA + malonyl-CoA + H(+) = 3-oxo-(11Z)-octadecenoyl-CoA + CO2 + CoA [RHEA:39675]
  (6Z,9Z,12Z,15Z)-octadecatetraenoyl-CoA + malonyl-CoA + H(+) = 3-oxo-(8Z,11Z,14Z,17Z)-eicosatetraenoyl-CoA + CO2 + CoA [RHEA:35391]
Member: acyl-CoA (8-3)-desaturase (EC 1.14.19.44). Genes: fads2 (A0A6I9P1A5)
  (8Z,11Z,14Z,17Z)-eicosatetraenoyl-CoA + 2 Fe(II)-[cytochrome b5] + O2 + 2 H(+) = (5Z,8Z,11Z,14Z,17Z)-eicosapentaenoyl-CoA + 2 Fe(III)-[cytochrome b5] + 2 H2O [RHEA:46420]
